Organism: Volvox carteri f. nagariensis. Proteins placed by automatic annotation (unreviewed entries).

Member: tRNA (guanine(46)-N(7))-methyltransferase (EC 2.1.1.33). Genes: VOLCADRAFT_82720 (D8U6I7)
  guanosine(46) in tRNA + S-adenosyl-L-methionine = N(7)-methylguanosine(46) in tRNA + S-adenosyl-L-homocysteine [RHEA:42708]

Pathway: N(7)-methylguanine-tRNA biosynthesis (trna modification) in Volvox carteri f. nagariensis.
